One subsystem of ecModel_batch_improved (Yeast-Species-GEMs, ec_Tetrapisispora_phaffii_GEM), a genome-scale metabolic model of Tetrapisispora phaffii: 86 reactions and 15 genes.

1. trans-pentaprenyltranstransferase, EC 2.5.1.-
   isopentenyl diphosphate + pentaprenyl diphosphate => diphosphate + hexaprenyl diphosphate  (mitochondrion)
   Genes: G8BNP1_TETPH

2. acetyl-CoA C-acetyltransferase, EC 2.3.1.9
   2 acetyl-CoA => acetoacetyl-CoA + CoA  (cytoplasm)
   Genes: G8BRG0_TETPH

3. acetyl-CoA C-acetyltransferase (reversible), EC 2.3.1.9
   acetoacetyl-CoA + CoA => 2 acetyl-CoA  (cytoplasm)
   Genes: G8BRG0_TETPH

4. hydroxymethylglutaryl CoA synthase (No1)
   acetoacetyl-CoA + acetyl-CoA + H2O + 0.0041646 prot_G8BQX2 => 3-hydroxy-3-methylglutaryl-CoA + CoA + H+  (cytoplasm)
   Genes: G8BQX2_TETPH

5. hydroxymethylglutaryl CoA reductase (arm)
   3-hydroxy-3-methylglutaryl-CoA + 2 H+ + 2 NADPH => pmet_r_0558  (cytoplasm)
   Genes: G8BPA1_TETPH or G8BQB6_TETPH

6. hydroxymethylglutaryl CoA reductase (No1)
   pmet_r_0558 + 0.0012077 prot_G8BPA1 => (R)-mevalonate + CoA + 2 NADP(+)  (cytoplasm)
   Genes: G8BPA1_TETPH

7. mevalonate kinase (atp) (No1)
   (R)-mevalonate + ATP + 1.2684e-05 prot_G8BVH8 => (R)-5-phosphomevalonic acid + ADP + H+  (cytoplasm)
   Genes: G8BVH8_TETPH

8. phosphomevalonate kinase (No1)
   (R)-5-phosphomevalonic acid + ATP + 2.7233e-05 prot_G8BVG6 => (R)-5-diphosphomevalonic acid + ADP  (cytoplasm)
   Genes: G8BVG6_TETPH

9. mevalonate pyrophoshate decarboxylase (No1)
   (R)-5-diphosphomevalonic acid + ATP + 5.6689e-05 prot_G8C0Q9 => ADP + CO2 + isopentenyl diphosphate + phosphate  (cytoplasm)
   Genes: G8C0Q9_TETPH

10. dimethylallyltranstransferase, EC 2.5.1.1, 2.5.1.10
   isopentenyl diphosphate + prenyl diphosphate(3-) => diphosphate + geranyl diphosphate  (cytoplasm)
   Genes: G8BU46_TETPH

11. geranyltranstransferase, EC 2.5.1.1, 2.5.1.10
   geranyl diphosphate + isopentenyl diphosphate => farnesyl diphosphate + diphosphate  (cytoplasm)
   Genes: G8BU46_TETPH

12. farnesyltranstransferase, EC 2.5.1.-, 2.5.1.1, 2.5.1.10, 2.5.1.29
   farnesyl diphosphate + isopentenyl diphosphate => geranylgeranyl diphosphate + diphosphate  (cytoplasm)
   Genes: G8BXS0_TETPH

13. isopentenyl-diphosphate D-isomerase, EC 5.3.3.2
   isopentenyl diphosphate => prenyl diphosphate(3-)  (cytoplasm)
   Genes: G8BMR5_TETPH

14. isopentenyl-diphosphate D-isomerase (reversible), EC 5.3.3.2
   prenyl diphosphate(3-) => isopentenyl diphosphate  (cytoplasm)
   Genes: G8BMR5_TETPH

15. mevalonate kinase (ctp) (No1)
   (R)-mevalonate + CTP + 1.2684e-05 prot_G8BVH8 => (R)-5-phosphomevalonic acid + CDP + H+  (cytoplasm)
   Genes: G8BVH8_TETPH

16. mevalonate kinase (gtp) (No1)
   (R)-mevalonate + GTP + 1.2684e-05 prot_G8BVH8 => (R)-5-phosphomevalonic acid + GDP + H+  (cytoplasm)
   Genes: G8BVH8_TETPH

17. mevalonate kinase (UTP) (No1)
   (R)-mevalonate + UTP + 1.2684e-05 prot_G8BVH8 => (R)-5-phosphomevalonic acid + H+ + UDP  (cytoplasm)
   Genes: G8BVH8_TETPH

18. hydroxymethylglutaryl CoA reductase (No2)
   pmet_r_0558 + 0.012077 prot_G8BQB6 => (R)-mevalonate + CoA + 2 NADP(+)  (cytoplasm)
   Genes: G8BQB6_TETPH

19. acetyl-CoA C-acetyltransferase, EC 2.3.1.9
   2 acetyl-CoA => acetoacetyl-CoA + CoA  (mitochondrion)
   Genes: G8BRG0_TETPH

20. acetyl-CoA C-acetyltransferase (reversible), EC 2.3.1.9
   acetoacetyl-CoA + CoA => 2 acetyl-CoA  (mitochondrion)
   Genes: G8BRG0_TETPH

21. hydroxymethylglutaryl CoA synthase (No1)
   acetoacetyl-CoA [mitochondrion] + acetyl-CoA [mitochondrion] + H2O [mitochondrion] + 0.0041646 prot_G8BQX2 [cytoplasm] => 3-hydroxy-3-methylglutaryl-CoA [mitochondrion] + CoA [mitochondrion] + H+ [mitochondrion]
   Genes: G8BQX2_TETPH

22. CAAX farnesyltransferase (No1)
   4-hydroxybenzoate + nonaprenyl diphosphate + 0.0023148 prot_G8BQL8 + 0.0023148 prot_G8C1D7 => diphosphate + 2 H+ + nonaprenyl 4-hydroxybenzoate  (cytoplasm)
   Genes: G8BQL8_TETPH and G8C1D7_TETPH

23. CAAX farnesyltransferase (reversible) (No1)
   diphosphate + 2 H+ + nonaprenyl 4-hydroxybenzoate + 0.0023148 prot_G8BQL8 + 0.0023148 prot_G8C1D7 => 4-hydroxybenzoate + nonaprenyl diphosphate  (cytoplasm)
   Genes: G8BQL8_TETPH and G8C1D7_TETPH

24. cis-prenyltransferase step 01 (arm)
   farnesyl diphosphate + isopentenyl diphosphate => pmet_r_0281  (lipid particle)
   Genes: G8BNP2_TETPH or G8BW58_TETPH

25. cis-prenyltransferase step 01 (No1)
   pmet_r_0281 [lipid particle] + 8.4175e-05 prot_G8BNP2 [cytoplasm] => diphosphate [lipid particle] + geranylgeranyl diphosphate [lipid particle]
   Genes: G8BNP2_TETPH

26. cis-prenyltransferase step 02 (arm)
   geranylgeranyl diphosphate + isopentenyl diphosphate => pmet_r_0282  (lipid particle)
   Genes: G8BNP2_TETPH or G8BW58_TETPH

27. cis-prenyltransferase step 02 (No1)
   0.00081699 prot_G8BNP2 [cytoplasm] + pmet_r_0282 [lipid particle] => diphosphate [lipid particle] + pentaprenyl diphosphate [lipid particle]
   Genes: G8BNP2_TETPH

28. cis-prenyltransferase step 03 (arm)
   isopentenyl diphosphate + pentaprenyl diphosphate => pmet_r_0283  (lipid particle)
   Genes: G8BNP2_TETPH or G8BW58_TETPH

29. cis-prenyltransferase step 03 (No1)
   0.0075075 prot_G8BNP2 [cytoplasm] + pmet_r_0283 [lipid particle] => diphosphate [lipid particle] + hexaprenyl diphosphate [lipid particle]
   Genes: G8BNP2_TETPH

30. cis-prenyltransferase step 04 (arm)
   hexaprenyl diphosphate + isopentenyl diphosphate => pmet_r_0284  (lipid particle)
   Genes: G8BNP2_TETPH or G8BW58_TETPH

31. cis-prenyltransferase step 04 (No1)
   0.0075075 prot_G8BNP2 [cytoplasm] + pmet_r_0284 [lipid particle] => diphosphate [lipid particle] + heptaprenyl diphosphate [lipid particle]
   Genes: G8BNP2_TETPH

32. cis-prenyltransferase step 05 (arm)
   heptaprenyl diphosphate + isopentenyl diphosphate => pmet_r_0285  (lipid particle)
   Genes: G8BNP2_TETPH or G8BW58_TETPH

33. cis-prenyltransferase step 05 (No1)
   0.0075075 prot_G8BNP2 [cytoplasm] + pmet_r_0285 [lipid particle] => diphosphate [lipid particle] + octaprenyl diphosphate [lipid particle]
   Genes: G8BNP2_TETPH

34. cis-prenyltransferase step 06 (arm)
   isopentenyl diphosphate + octaprenyl diphosphate => pmet_r_0286  (lipid particle)
   Genes: G8BNP2_TETPH or G8BW58_TETPH

35. cis-prenyltransferase step 06 (No1)
   0.0075075 prot_G8BNP2 [cytoplasm] + pmet_r_0286 [lipid particle] => diphosphate [lipid particle] + nonaprenyl diphosphate [lipid particle]
   Genes: G8BNP2_TETPH

36. cis-prenyltransferase step 07 (arm)
   isopentenyl diphosphate + nonaprenyl diphosphate => pmet_r_0287  (lipid particle)
   Genes: G8BNP2_TETPH or G8BW58_TETPH

37. cis-prenyltransferase step 07 (No1)
   0.0075075 prot_G8BNP2 [cytoplasm] + pmet_r_0287 [lipid particle] => decaprenyl diphosphate [lipid particle] + diphosphate [lipid particle]
   Genes: G8BNP2_TETPH

38. cis-prenyltransferase step 08 (arm)
   decaprenyl diphosphate + isopentenyl diphosphate => pmet_r_0288  (lipid particle)
   Genes: G8BNP2_TETPH or G8BW58_TETPH

39. cis-prenyltransferase step 08 (No1)
   0.0075075 prot_G8BNP2 [cytoplasm] + pmet_r_0288 [lipid particle] => diphosphate [lipid particle] + undecaprenyl diphosphate [lipid particle]
   Genes: G8BNP2_TETPH

40. cis-prenyltransferase step 09 (arm)
   isopentenyl diphosphate + undecaprenyl diphosphate => pmet_r_0289  (lipid particle)
   Genes: G8BNP2_TETPH or G8BW58_TETPH

41. cis-prenyltransferase step 09 (No1)
   0.0075075 prot_G8BNP2 [cytoplasm] + pmet_r_0289 [lipid particle] => diphosphate [lipid particle] + dodecaprenyl diphosphate [lipid particle]
   Genes: G8BNP2_TETPH

42. cis-prenyltransferase step 10 (arm)
   dodecaprenyl diphosphate + isopentenyl diphosphate => pmet_r_0290  (lipid particle)
   Genes: G8BNP2_TETPH or G8BW58_TETPH

43. cis-prenyltransferase step 10 (No1)
   0.0075075 prot_G8BNP2 [cytoplasm] + pmet_r_0290 [lipid particle] => diphosphate [lipid particle] + tridecaprenyl diphosphate [lipid particle]
   Genes: G8BNP2_TETPH

44. cis-prenyltransferase step 11 (arm)
   isopentenyl diphosphate + tridecaprenyl diphosphate => pmet_r_0291  (lipid particle)
   Genes: G8BNP2_TETPH or G8BW58_TETPH

45. cis-prenyltransferase step 11 (No1)
   0.0075075 prot_G8BNP2 [cytoplasm] + pmet_r_0291 [lipid particle] => diphosphate [lipid particle] + tetradecaprenyl diphosphate [lipid particle]
   Genes: G8BNP2_TETPH

46. cis-prenyltransferase step 12 (arm)
   isopentenyl diphosphate + tetradecaprenyl diphosphate => pmet_r_0292  (lipid particle)
   Genes: G8BNP2_TETPH or G8BW58_TETPH

47. cis-prenyltransferase step 12 (No1)
   0.0075075 prot_G8BNP2 [cytoplasm] + pmet_r_0292 [lipid particle] => diphosphate [lipid particle] + pentadecaprenyl diphosphate [lipid particle]
   Genes: G8BNP2_TETPH

48. cis-prenyltransferase step 13 (arm)
   isopentenyl diphosphate + pentadecaprenyl diphosphate => pmet_r_0293  (lipid particle)
   Genes: G8BNP2_TETPH or G8BW58_TETPH

49. cis-prenyltransferase step 13 (No1)
   0.0075075 prot_G8BNP2 [cytoplasm] + pmet_r_0293 [lipid particle] => diphosphate [lipid particle] + hexadecaprenyl diphosphate [lipid particle]
   Genes: G8BNP2_TETPH

50. cis-prenyltransferase step 14 (arm)
   hexadecaprenyl diphosphate + isopentenyl diphosphate => pmet_r_0294  (lipid particle)
   Genes: G8BNP2_TETPH or G8BW58_TETPH

51. cis-prenyltransferase step 14 (No1)
   0.0075075 prot_G8BNP2 [cytoplasm] + pmet_r_0294 [lipid particle] => diphosphate [lipid particle] + heptadecaprenyl diphosphate [lipid particle]
   Genes: G8BNP2_TETPH

52. cis-prenyltransferase step 15 (arm)
   heptadecaprenyl diphosphate + isopentenyl diphosphate => pmet_r_0295  (lipid particle)
   Genes: G8BNP2_TETPH or G8BW58_TETPH

53. cis-prenyltransferase step 15 (No1)
   0.0075075 prot_G8BNP2 [cytoplasm] + pmet_r_0295 [lipid particle] => diphosphate [lipid particle] + octadecaprenyl diphosphate [lipid particle]
   Genes: G8BNP2_TETPH

54. cis-prenyltransferase step 16 (arm)
   isopentenyl diphosphate + octadecaprenyl diphosphate => pmet_r_0296  (lipid particle)
   Genes: G8BNP2_TETPH or G8BW58_TETPH

55. cis-prenyltransferase step 16 (No1)
   0.0075075 prot_G8BNP2 [cytoplasm] + pmet_r_0296 [lipid particle] => diphosphate [lipid particle] + nonadecaprenyl diphosphate [lipid particle]
   Genes: G8BNP2_TETPH

56. cis-prenyltransferase step 17 (arm)
   isopentenyl diphosphate + nonadecaprenyl diphosphate => pmet_r_0297  (lipid particle)
   Genes: G8BNP2_TETPH or G8BW58_TETPH

57. cis-prenyltransferase step 17 (No1)
   0.0075075 prot_G8BNP2 [cytoplasm] + pmet_r_0297 [lipid particle] => diphosphate [lipid particle] + icosaprenyl diphosphate [lipid particle]
   Genes: G8BNP2_TETPH

58. cis-prenyltransferase step 18 (arm)
   icosaprenyl diphosphate + isopentenyl diphosphate => pmet_r_0298  (lipid particle)
   Genes: G8BNP2_TETPH or G8BW58_TETPH

59. cis-prenyltransferase step 18 (No1)
   0.0075075 prot_G8BNP2 [cytoplasm] + pmet_r_0298 [lipid particle] => diphosphate [lipid particle] + henicosaprenyl diphosphate [lipid particle]
   Genes: G8BNP2_TETPH

60. cis-prenyltransferase step 19 (arm)
   henicosaprenyl diphosphate + isopentenyl diphosphate => pmet_r_0299  (lipid particle)
   Genes: G8BNP2_TETPH or G8BW58_TETPH

61. cis-prenyltransferase step 19 (No1)
   0.0075075 prot_G8BNP2 [cytoplasm] + pmet_r_0299 [lipid particle] => diphosphate [lipid particle] + docosaprenyl diphosphate [lipid particle]
   Genes: G8BNP2_TETPH

62. cis-prenyltransferase step 19 (No2)
   0.0075075 prot_G8BW58 [cytoplasm] + pmet_r_0299 [lipid particle] => diphosphate [lipid particle] + docosaprenyl diphosphate [lipid particle]
   Genes: G8BW58_TETPH

63. cis-prenyltransferase step 18 (No2)
   0.0075075 prot_G8BW58 [cytoplasm] + pmet_r_0298 [lipid particle] => diphosphate [lipid particle] + henicosaprenyl diphosphate [lipid particle]
   Genes: G8BW58_TETPH

64. cis-prenyltransferase step 17 (No2)
   0.0075075 prot_G8BW58 [cytoplasm] + pmet_r_0297 [lipid particle] => diphosphate [lipid particle] + icosaprenyl diphosphate [lipid particle]
   Genes: G8BW58_TETPH

65. cis-prenyltransferase step 16 (No2)
   0.0075075 prot_G8BW58 [cytoplasm] + pmet_r_0296 [lipid particle] => diphosphate [lipid particle] + nonadecaprenyl diphosphate [lipid particle]
   Genes: G8BW58_TETPH

66. cis-prenyltransferase step 15 (reversible) (arm)
   diphosphate + octadecaprenyl diphosphate => pmet_r_0295_REV  (lipid particle)
   Genes: G8BNP2_TETPH or G8BW58_TETPH

67. cis-prenyltransferase step 15 (reversible) (No1)
   8.4175e-05 prot_G8BNP2 [cytoplasm] + pmet_r_0295_REV [lipid particle] => heptadecaprenyl diphosphate [lipid particle] + isopentenyl diphosphate [lipid particle]
   Genes: G8BNP2_TETPH

68. cis-prenyltransferase step 14 (reversible) (arm)
   diphosphate + heptadecaprenyl diphosphate => pmet_r_0294_REV  (lipid particle)
   Genes: G8BNP2_TETPH or G8BW58_TETPH

69. cis-prenyltransferase step 14 (reversible) (No1)
   8.4175e-05 prot_G8BNP2 [cytoplasm] + pmet_r_0294_REV [lipid particle] => hexadecaprenyl diphosphate [lipid particle] + isopentenyl diphosphate [lipid particle]
   Genes: G8BNP2_TETPH

70. cis-prenyltransferase step 14 (reversible) (No2)
   8.4175e-05 prot_G8BW58 [cytoplasm] + pmet_r_0294_REV [lipid particle] => hexadecaprenyl diphosphate [lipid particle] + isopentenyl diphosphate [lipid particle]
   Genes: G8BW58_TETPH

71. cis-prenyltransferase step 15 (reversible) (No2)
   8.4175e-05 prot_G8BW58 [cytoplasm] + pmet_r_0295_REV [lipid particle] => heptadecaprenyl diphosphate [lipid particle] + isopentenyl diphosphate [lipid particle]
   Genes: G8BW58_TETPH

72. cis-prenyltransferase step 15 (No2)
   0.0075075 prot_G8BW58 [cytoplasm] + pmet_r_0295 [lipid particle] => diphosphate [lipid particle] + octadecaprenyl diphosphate [lipid particle]
   Genes: G8BW58_TETPH

73. cis-prenyltransferase step 14 (No2)
   0.0075075 prot_G8BW58 [cytoplasm] + pmet_r_0294 [lipid particle] => diphosphate [lipid particle] + heptadecaprenyl diphosphate [lipid particle]
   Genes: G8BW58_TETPH

74. cis-prenyltransferase step 13 (No2)
   0.0075075 prot_G8BW58 [cytoplasm] + pmet_r_0293 [lipid particle] => diphosphate [lipid particle] + hexadecaprenyl diphosphate [lipid particle]
   Genes: G8BW58_TETPH

75. cis-prenyltransferase step 12 (No2)
   0.0075075 prot_G8BW58 [cytoplasm] + pmet_r_0292 [lipid particle] => diphosphate [lipid particle] + pentadecaprenyl diphosphate [lipid particle]
   Genes: G8BW58_TETPH

76. cis-prenyltransferase step 11 (No2)
   0.0075075 prot_G8BW58 [cytoplasm] + pmet_r_0291 [lipid particle] => diphosphate [lipid particle] + tetradecaprenyl diphosphate [lipid particle]
   Genes: G8BW58_TETPH

77. cis-prenyltransferase step 10 (No2)
   0.0075075 prot_G8BW58 [cytoplasm] + pmet_r_0290 [lipid particle] => diphosphate [lipid particle] + tridecaprenyl diphosphate [lipid particle]
   Genes: G8BW58_TETPH

78. cis-prenyltransferase step 09 (No2)
   0.0075075 prot_G8BW58 [cytoplasm] + pmet_r_0289 [lipid particle] => diphosphate [lipid particle] + dodecaprenyl diphosphate [lipid particle]
   Genes: G8BW58_TETPH

79. cis-prenyltransferase step 08 (No2)
   0.0075075 prot_G8BW58 [cytoplasm] + pmet_r_0288 [lipid particle] => diphosphate [lipid particle] + undecaprenyl diphosphate [lipid particle]
   Genes: G8BW58_TETPH

80. cis-prenyltransferase step 07 (No2)
   0.0075075 prot_G8BW58 [cytoplasm] + pmet_r_0287 [lipid particle] => decaprenyl diphosphate [lipid particle] + diphosphate [lipid particle]
   Genes: G8BW58_TETPH

81. cis-prenyltransferase step 06 (No2)
   0.0075075 prot_G8BW58 [cytoplasm] + pmet_r_0286 [lipid particle] => diphosphate [lipid particle] + nonaprenyl diphosphate [lipid particle]
   Genes: G8BW58_TETPH

82. cis-prenyltransferase step 05 (No2)
   0.0075075 prot_G8BW58 [cytoplasm] + pmet_r_0285 [lipid particle] => diphosphate [lipid particle] + octaprenyl diphosphate [lipid particle]
   Genes: G8BW58_TETPH

83. cis-prenyltransferase step 04 (No2)
   0.0075075 prot_G8BW58 [cytoplasm] + pmet_r_0284 [lipid particle] => diphosphate [lipid particle] + heptaprenyl diphosphate [lipid particle]
   Genes: G8BW58_TETPH

84. cis-prenyltransferase step 03 (No2)
   0.0075075 prot_G8BW58 [cytoplasm] + pmet_r_0283 [lipid particle] => diphosphate [lipid particle] + hexaprenyl diphosphate [lipid particle]
   Genes: G8BW58_TETPH

85. cis-prenyltransferase step 02 (No2)
   0.00081699 prot_G8BW58 [cytoplasm] + pmet_r_0282 [lipid particle] => diphosphate [lipid particle] + pentaprenyl diphosphate [lipid particle]
   Genes: G8BW58_TETPH

86. cis-prenyltransferase step 01 (No2)
   pmet_r_0281 [lipid particle] + 8.4175e-05 prot_G8BW58 [cytoplasm] => diphosphate [lipid particle] + geranylgeranyl diphosphate [lipid particle]
   Genes: G8BW58_TETPH

Genes: G8BRG0_TETPH, G8BU46_TETPH, G8BXS0_TETPH, G8BMR5_TETPH, G8BNP1_TETPH, G8BQL8_TETPH, G8C1D7_TETPH, G8BNP2_TETPH, G8BW58_TETPH, G8BPA1_TETPH, G8BQB6_TETPH, G8BQX2_TETPH, G8BVH8_TETPH, G8C0Q9_TETPH, G8BVG6_TETPH

Subsystem: Terpenoid backbone biosynthesis